MapMan bin: Multi-process regulation > calcium-dependent signalling > CBL-CIPK calcium sensor and kinase complex > calcium sensor (CBL)
Species: Physcomitrium patens
Database: MapMan bin assignment (PLAZA 5.0)
Identifier: 27.7.6.1
Parent bin: Multi-process regulation > calcium-dependent signalling > CBL-CIPK calcium sensor and kinase complex

Genes assigned to this bin (6):
- LOC112282406 (calcineurin B-like protein 4)
- LOC112294065 (calcineurin B-like protein 1)
- LOC112293834 (calcineurin B-like protein 3)
- LOC141044378 (calcineurin B-like protein 3)
- Pp3c4_14000
- LOC112286004 (calcineurin B-like protein 3)
